L-lysine degradation via saccharopine pathway in Acetobacter ascendens

Class: Amino-acid degradation. Proteins placed by automatic annotation (unreviewed entries).

Sub-pathway: glutaryl-CoA from L-lysine
Step 6 of 6: dihydrolipoyllysine-residue succinyltransferase (EC 2.3.1.61). Genes: A4S02_01875 (A0A1D8QTM9)
  N(6)-[(R)-dihydrolipoyl]-L-lysyl-[protein] + succinyl-CoA = N(6)-[(R)-S(8)-succinyldihydrolipoyl]-L-lysyl-[protein] + CoA [RHEA:15213]
